Starch and sucrose metabolism - Frateuria soli
KEGG pathway fsg00500
Organism: Frateuria soli (Prokaryotes > Bacteria > other Gammaproteobacteria > Frateuria)
Genes are placed on KEGG's reference pathway by orthology. The organism may not use every step.
Class: Metabolism > Carbohydrate metabolism

[Trehalose biosynthesis, D-glucose-1P => trehalose (module M00565, partly present)]
(1) D-Glucose 1-phosphate => ADP-glucose. Reaction R00948. No gene is listed for this step.
(2) ADP-glucose => Amylose. Reaction R02421. No gene is listed for this step.
(3) Amylose <=> Starch (R02110, EC 2.4.1.18). Catalysed by 1,4-alpha-glucan branching enzyme: glgB (LQ771_07325).
(4) Starch => Maltodextrin. Starch + n H2O <=> (n+1) Maltodextrin (R11261, EC 3.2.1.68). Catalysed by isoamylase: glgX (LQ771_07320).
(5) Maltodextrin <=> 1-alpha-D-[(1->4)-alpha-D-Glucosyl](n-1)-alpha-D-glucopyranoside (R01824, EC 5.4.99.15). Catalysed by (1->4)-alpha-D-glucan 1-alpha-D-glucosylmutase: treY (LQ771_07305).
(6) 1-alpha-D-[(1->4)-alpha-D-Glucosyl](n-1)-alpha-D-glucopyranoside => alpha,alpha-Trehalose. 1-alpha-D-[(1->4)-alpha-D-Glucosyl](n-1)-alpha-D-glucopyranoside + H2O <=> alpha,alpha-Trehalose + Maltodextrin (R11256, EC 3.2.1.141). Catalysed by maltooligosyltrehalose trehalohydrolase: treZ (LQ771_07315).

[Glycogen degradation, glycogen => glucose-6P (module M00855, partly present)]
(1) Starch => D-Glucose 1-phosphate. Starch + Orthophosphate <=> Amylose + D-Glucose 1-phosphate (R02111, EC 2.4.1.1). Catalysed by glycogen phosphorylase: glgP (LQ771_07085); 4-alpha-glucanotransferase: malQ (LQ771_07310).
(2) D-Glucose 1-phosphate <=> D-Glucose 6-phosphate (R08639, EC 5.4.2.2). Catalysed by phosphomannomutase / phosphoglucomutase: LQ771_14610.

[Further reactions]
D-Glucose 1-phosphate => UDP-glucose. UTP + D-Glucose 1-phosphate <=> Diphosphate + UDP-glucose (R00289, EC 2.7.7.9). Catalysed by UTP--glucose-1-phosphate uridylyltransferase: galU (LQ771_05875).
D-Glucose => D-Glucose 6-phosphate. ATP + D-Glucose <=> ADP + D-Glucose 6-phosphate (R00299, EC 2.7.1.2). Catalysed by glucokinase: glk (LQ771_13700), LQ771_14230.
alpha,alpha-Trehalose => D-Glucose. alpha,alpha-Trehalose + H2O <=> 2 D-Glucose (R00010, EC 3.2.1.28). Catalysed by alpha,alpha-trehalase: LQ771_09525, treF (LQ771_14355).
D-Glucose 6-phosphate <=> D-Fructose 6-phosphate (R00771, EC 5.3.1.9). Catalysed by glucose-6-phosphate isomerase: pgi (LQ771_04205).
UDP-glucose + D-Glucose 6-phosphate => alpha,alpha'-Trehalose 6-phosphate. UDP-glucose + alpha-D-Glucose 6-phosphate <=> UDP + alpha,alpha'-Trehalose 6-phosphate (R02737, EC 2.4.1.15). Catalysed by trehalose 6-phosphate synthase: otsA (LQ771_01930).
alpha,alpha'-Trehalose 6-phosphate => alpha,alpha-Trehalose. alpha,alpha'-Trehalose 6-phosphate + H2O <=> alpha,alpha-Trehalose + Orthophosphate (R02778, EC 3.1.3.12). Catalysed by trehalose 6-phosphate phosphatase: otsB (LQ771_01935).
alpha-Maltose 1-phosphate => Amylose. alpha-Maltose 1-phosphate + Amylose(n) <=> Orthophosphate + Amylose(n+2) (R09994, EC 2.4.99.16). Catalysed by starch synthase (maltosyl-transferring): LQ771_07335.
Cellobiose => D-Glucose. Cellobiose + H2O <=> 2 D-Glucose (R00306, EC 3.2.1.21). Catalysed by beta-glucosidase: LQ771_10165.
Cellodextrin => Cellobiose + D-Glucose. Cellodextrin + (n-2) H2O <=> (n-2) D-Glucose + Cellobiose (R02887, EC 3.2.1.21). Catalysed by beta-glucosidase: LQ771_10165.
Starch <=> Dextrin + Maltose (R02112, EC 3.2.1.1). Catalysed by alpha-amylase: LQ771_06490; maltose alpha-D-glucosyltransferase / alpha-amylase: treS (LQ771_07330).
Maltose => D-Glucose. Maltose + H2O <=> 2 D-Glucose (R00028, EC 3.2.1.20). Catalysed by alpha-glucosidase: LQ771_06505.
Maltose <=> alpha,alpha-Trehalose (R01557, EC 5.4.99.16). Catalysed by maltose alpha-D-glucosyltransferase / alpha-amylase: treS.
Maltose => D-Glucose + Amylose. Amylose + n D-Glucose <=> n Maltose (R05196, EC 2.4.1.25). Catalysed by 4-alpha-glucanotransferase: malQ.
Maltodextrin => Maltose. Maltodextrin + H2O <=> Maltose (R11262, EC 3.2.1.1). Catalysed by alpha-amylase: LQ771_06490; maltose alpha-D-glucosyltransferase / alpha-amylase: treS.
Sucrose => D-Glucose + D-Fructose. Sucrose + H2O <=> D-Fructose + D-Glucose (R00801, EC 3.2.1.20). Catalysed by alpha-glucosidase: LQ771_06505.
D-Fructose => D-Fructose 6-phosphate. ATP + D-Fructose <=> ADP + D-Fructose 6-phosphate (R00760, EC 2.7.1.4). Catalysed by fructokinase: LQ771_11800.
beta-D-Glucoside => D-Glucose. beta-D-Glucoside + H2O <=> D-Glucose + ROH (R03527, EC 3.2.1.21). Catalysed by beta-glucosidase: LQ771_10165.
